LPS lipid A biosynthesis in Salinisphaera orenii subsp. orenii MK-B5

Class: Bacterial outer membrane biogenesis. Proteins placed by automatic annotation (unreviewed entries).

Member: UDP-N-acetylglucosamine diphosphorylase (EC 2.7.7.23); glucosamine-1-phosphate N-acetyltransferase (EC 2.3.1.157). Genes: glmU (SAOR_09665, A0A423PMR6)
  N-acetyl-alpha-D-glucosamine 1-phosphate + UTP + H(+) = UDP-N-acetyl-alpha-D-glucosamine + diphosphate [RHEA:13509]
  alpha-D-glucosamine 1-phosphate + acetyl-CoA = N-acetyl-alpha-D-glucosamine 1-phosphate + CoA + H(+) [RHEA:13725]
Member: UDP-3-O-(3-hydroxymyristoyl)glucosamine N-acyltransferase (EC 2.3.1.191). Genes: lpxD (SAOR_00305, A0A423PXX9)
  a UDP-3-O-[(3R)-3-hydroxyacyl]-alpha-D-glucosamine + a (3R)-hydroxyacyl-[ACP] = a UDP-2-N,3-O-bis[(3R)-3-hydroxyacyl]-alpha-D-glucosamine + holo-[ACP] + H(+) [RHEA:53836]
Member: lipid-A-disaccharide synthase (EC 2.4.1.182). Genes: lpxB (SAOR_00290, A0A423PXJ9)
  a lipid X + a UDP-2-N,3-O-bis[(3R)-3-hydroxyacyl]-alpha-D-glucosamine = a lipid A disaccharide + UDP + H(+) [RHEA:67828]
